Organism: Musa acuminata
Source: MapMan bin assignment (PLAZA 5.0)

Genes assigned to this bin (1):
- Ma09_g08090

MapMan bin: RNA processing > RNA modification > tRNA methylation > TRM11-TRM112 tRNA guanosine-methyltransferase complex > component TRM11
Identifier: 16.5.7.5.1
Parent bin: RNA processing > RNA modification > tRNA methylation > TRM11-TRM112 tRNA guanosine-methyltransferase complex
